A KEGG organism pathway
Organism: Diospyros lotus (date-plum) (Eukaryotes > Plants > Eudicots > Ebony family)
The steps and any description are KEGG's general ones. This genome's genes are matched to them by orthology.
Only part of this genome's gene assignments is listed here.

Genes
- 127789237: ATP-binding cassette, subfamily A (ABC1), member 3 [K05643]
- 127799386: ATP-binding cassette, subfamily B (MDR/TAP), member 10 [K05657]
- 127790301: ABC transporter B family member 1-like [K05658; EC 7.6.2.2]
- 127809459: ABC transporter B family member 6-like [K05658; EC 7.6.2.2]
- 127800289: ATP-binding cassette, subfamily B (MDR/TAP), member 7 [K05662]
- 127794987: ATP-binding cassette, subfamily C (CFTR/MRP), member 10 [K05674]
- 127801611: LOW QUALITY PROTEIN: ABC transporter G family member 1-like [K05681]
- 127790201: pleiotropic drug resistance protein 2-like [K08711]
- 127795010: ABC transporter G family member 32-like isoform X1 [K08711]
- 127802057: LOW QUALITY PROTEIN: pleiotropic drug resistance protein 3-like [K08711]
- 127813089: ABC transporter G family member 32-like isoform X1 [K08711]
- 127804824: ATP-binding cassette, subfamily D (ALD), peroxisomal ABC transporter [K25819; EC 7.6.2.4]

This pathway is ABC transporters - Diospyros lotus (date-plum).
KEGG pathway dlt02010
Class: Environmental Information Processing > Membrane transport
